Histidine metabolism in Curtobacterium ammoniigenes NBRC 101786
Subsystem of EMBL GEMs Curtobacterium ammoniigenes NBRC 101786, a genome-scale metabolic model of Curtobacterium ammoniigenes NBRC 101786. It holds 15 reactions and 16 genes.
The model file names no subsystems; reactions are grouped by the subsystem or pathway that their identifiers have in BiGG, VMH, KEGG or MetaCyc, so a group may be only a fragment of its pathway.

1. Phosphoribosylpyrophosphate synthetase, EC 2.7.6.1
   ATP + Alpha-D-Ribose 5-phosphate <=> AMP + H+ + 5-Phospho-alpha-D-ribose 1-diphosphate  (cytosol)
   Genes: WP_066516621.1

2. ATP phosphoribosyltransferase, EC 2.4.2.17
   ATP + 5-Phospho-alpha-D-ribose 1-diphosphate => Diphosphate + 1-(5-Phosphoribosyl)-ATP  (cytosol)
   Genes: WP_066519265.1

3. Phosphoribosyl-ATP pyrophosphatase, EC 3.6.1.31
   H2O + 1-(5-Phosphoribosyl)-ATP => H+ + Diphosphate + 1-(5-Phosphoribosyl)-AMP  (cytosol)
   Genes: WP_066519951.1 or WP_066519957.1

4. Phosphoribosyl-AMP cyclohydrolase, EC 3.5.4.19
   H2O + 1-(5-Phosphoribosyl)-AMP => 1-(5-Phosphoribosyl)-5-[(5-phosphoribosylamino)methylideneamino]imidazole-4-carboxamide  (cytosol)
   Genes: WP_066519951.1

5. 1-(5-phosphoribosyl)-5-[(5-phosphoribosylamino)methylideneamino)imidazole-4-carboxamide isomerase, EC 5.3.1.16
   1-(5-Phosphoribosyl)-5-[(5-phosphoribosylamino)methylideneamino]imidazole-4-carboxamide <=> 5-[(5-phospho-1-deoxyribulos-1-ylamino)methylideneamino]-1-(5-phosphoribosyl)imidazole-4-carboxamide  (cytosol)
   Genes: WP_066522129.1

6. Imidazole-glycerol-3-phosphate synthase, EC 4.1.3.-
   L-Glutamine + 5-[(5-phospho-1-deoxyribulos-1-ylamino)methylideneamino]-1-(5-phosphoribosyl)imidazole-4-carboxamide => 5-Amino-1-(5-Phospho-D-ribosyl)imidazole-4-carboxamide + D-erythro-1-(Imidazol-4-yl)glycerol 3-phosphate + L-Glutamate + H+  (cytosol)
   Genes: WP_066519262.1

7. Imidazoleglycerol-phosphate dehydratase, EC 4.2.1.19
   D-erythro-1-(Imidazol-4-yl)glycerol 3-phosphate => H2O + 3-(Imidazol-4-yl)-2-oxopropyl phosphate  (cytosol)
   Genes: WP_066522125.1

8. Histidinol-phosphate transaminase, EC 2.6.1.9
   L-Glutamate + 3-(Imidazol-4-yl)-2-oxopropyl phosphate => 2-Oxoglutarate + L-Histidinol phosphate  (cytosol)
   Genes: WP_066522117.1 or WP_083528054.1

9. Histidinol-phosphatase, EC 3.1.3.15
   H2O + L-Histidinol phosphate => L-Histidinol + Phosphate  (cytosol)
   Genes: WP_066519628.1 or WP_066520192.1

10. Histidinol dehydrogenase, EC 1.1.1.23
   H2O + L-Histidinol + 2 Nicotinamide adenine dinucleotide => 3 H+ + L-Histidine + 2 Nicotinamide adenine dinucleotide - reduced  (cytosol)
   Genes: WP_066520457.1

11. Histidase r, EC 4.3.1.3
   L-Histidine => Ammonium + Urocanate  (cytosol)
   Genes: WP_066516454.1

12. Urocanase, EC 4.2.1.49
   H2O + Urocanate => 4-Imidazolone-5-propanoate  (cytosol)
   Genes: WP_066516783.1

13. Imidazolonepropionase, EC 3.5.2.7
   H2O + 4-Imidazolone-5-propanoate => H+ + N-Formimidoyl-L-glutamate  (cytosol)
   Genes: WP_083527694.1

14. FORGLUIH, EC 3.5.3.13
   2 H+ + H2O + N-Formimidoyl-L-glutamate => Ammonia + N-Formyl-L-glutamate  (cytosol)
   Genes: WP_083527729.1

15. N-Formyl-L-glutamate amidohydrolase, EC 3.5.1.68
   H2O + N-Formyl-L-glutamate => Formate + L-Glutamate + 2 H+  (cytosol)